UDP-alpha-D-glucuronate biosynthesis in Pseudotabrizicola alkalilacus

Class: Nucleotide-sugar biosynthesis. Proteins placed by automatic annotation (unreviewed entries).

Sub-pathway: UDP-alpha-D-glucuronate from UDP-alpha-D-glucose
Step 1 of 1: UDP-glucose 6-dehydrogenase (EC 1.1.1.22). Genes: D1012_20480 (A0A411YX59), D1012_01160 (A0A411Z6S0)
  UDP-alpha-D-glucose + 2 NAD(+) + H2O = UDP-alpha-D-glucuronate + 2 NADH + 3 H(+) [RHEA:23596]
